Organism: Mus musculus (translated from human by orthology)

Regulation collected from pathway and interaction resources:
1. Hspa1a (Heat shock 70 kDa protein 1A) inhibits [this gene product] [BioGRID, Cui2007, HPRD, Macrophage, SPIKE, Wang; PMID 11533664, 12930708, 16713569]
2. Hspa1b (Heat shock 70 kDa protein 1B) inhibits [this gene product] [BioGRID, Cui2007, HPRD, Macrophage, SPIKE, Wang; PMID 11533664, 12930708, 16713569]
3. Bak1 (Bcl-2 homologous antagonist/killer) activates [this gene product] [SIGNOR, SPIKE; PMID 23003569, 12232790]
4. Bid (BH3-interacting domain death agonist) acts on [this gene product] [Macrophage; PMID 11063743, 15537572]
5. Map3k1 acts on [this gene product] [PhosphoPoint, SPIKE; PMID 14743216, 17145710]
6. Map3k3 (Mitogen-activated protein kinase kinase kinase 3) acts on [this gene product] [PhosphoPoint, SPIKE; PMID 14743216, 17145710]
7. Ripk3 (Receptor-interacting serine/threonine-protein kinase 3) acts on [this gene product] [PhosphoPoint, SPIKE; PMID 14743216, 17145710]
8. Xiap (E3 ubiquitin-protein ligase XIAP) inhibits [this gene product] [ACSN, BioGRID, SIGNOR; PMID 17967870, 22103349]
9. Bax (Apoptosis regulator BAX) activates [this gene product] [KEGG, SPIKE; PMID 12232790]
10. Casp2 (Caspase-2) activates [this gene product] [SPIKE; PMID 11832478]
11. Pak5 (Serine/threonine-protein kinase PAK 5) inhibits [this gene product] [PhosphoSite, SIGNOR, Sparser; PMID 33867848]
12. Pak6 (Serine/threonine-protein kinase PAK 6) inhibits [this gene product] [REACH, SIGNOR, Sparser; PMID 33867848]
13. Signalling regulators without a cited paper, each inhibits [this gene product]: Hspa4 [Cui2007, Wang]
14. Signalling regulators without a cited paper, each activates [this gene product]: Parp1, Ppia [Cui2007, Wang]; Supv3l1 [Wang]
15. Tp53 (Cellular tumor antigen p53) induces transcription of [this gene product] [ExTRI, SIGNOR; PMID 16729031, 23506862]
16. Ar (Androgen receptor) regulates transcription of [this gene product] [HTRIdb; PMID 20610535]
17. Foxp3 (Forkhead box protein P3) regulates transcription of [this gene product] [HTRIdb; PMID 20554955]
18. Binding partners, no direction known: [this gene product] [BioGRID, HINT, Lit-BM-17; PMID 26535916, 17094969, 20111043, 24914854, 27178839, 27818101, 38671223]; Cftr [HINT, SPIKE; PMID 17110338, 26618866, 17145710]; Eif3g [HPRD, IntAct, Lit-BM-17, SPIKE; PMID 17094969]; Kank2 [HINT, IntAct; PMID 22371500, 33961781]; Mlf2 [HINT, IntAct, SPIKE; PMID 17353931, 29568061, 17145710]; Noa1 [HPRD, SPIKE; PMID 16169070, 17145710]; Setdb1 [HPRD, SPIKE; PMID 16169070, 16713569]; Stc2 [HPRD, SPIKE; PMID 16169070, 16713569]; Tsc22d4 [HPRD, Lit-BM-17, SPIKE; PMID 16713569]; Txn [BioGRID, HINT; PMID 26119781, 29568061, 33961781]; Wwc1 [HPRD, SPIKE; PMID 16169070, 17145710]

Target: Aifm1
Identifier: B1AU25